MapMan bin: Enzyme classification > EC_2 transferases
Species: Erigeron canadensis
Database: MapMan bin assignment (PLAZA 5.0)
Identifier: 50.2
Parent bin: Enzyme classification
Child terms with annotated genes: Enzyme classification > EC_2 transferases > EC_2.1 transferase transferring one-carbon group (43); Enzyme classification > EC_2 transferases > EC_2.3 acyltransferase (98); Enzyme classification > EC_2 transferases > EC_2.4 glycosyltransferase (200); Enzyme classification > EC_2 transferases > EC_2.5 transferase transferring alkyl or aryl group, other than methyl group (5); Enzyme classification > EC_2 transferases > EC_2.7 transferase transferring phosphorus-containing group (431); Enzyme classification > EC_2 transferases > EC_2.8 transferase transferring sulfur-containing group (21)

Enzyme classification > EC_2 transferases > EC_2.1 transferase transferring one-carbon group (43):
ECA236G0947 ECA246G0498 ECA233G2399 ECA233G1413 ECA247G1499 ECA132G0001 ECA247G0478 ECA233G3567 ECA247G0225 ECA247G2002 ECA246G2065 ECA247G0428 ECA233G1842 ECA247G0007 ECA246G5274 ECA232G1878 ECA233G0838 ECA238G0503 ECA232G2308 ECA232G4963 ECA246G2628 ECA238G4175 ECA232G3227 ECA233G3650 ECA246G2737
ECA238G4798 ECA233G3680 ECA247G2806 ECA240G0681 ECA247G0964 ECA246G2603 ECA247G1968 ECA236G3725 ECA236G4742 ECA236G5017 ECA236G4771 ECA236G2692 ECA233G2548 ECA234G4764 ECA247G1414 ECA247G2853 ECA236G0614 ECA246G0218

Enzyme classification > EC_2 transferases > EC_2.3 acyltransferase (98):
ECA233G4455, ECA240G2755, ECA238G2408, ECA234G0272, ECA238G0165, ECA233G0498, ECA247G4090, ECA238G1214, ECA246G3020, ECA248G3073, ECA234G4368, ECA234G2053, ECA236G2654, ECA246G1763, ECA232G1791, ECA247G1333, ECA248G1260, ECA240G3580, ECA248G3083, ECA236G3343, ECA240G2169, ECA234G0330, ECA238G0076, ECA232G3236, ECA234G3253,
ECA238G1555, ECA248G0840, ECA247G2874, ECA236G1674, ECA238G4056, ECA238G2813, ECA246G0888, ECA248G1332, ECA232G4310, ECA246G4920, ECA238G4432, ECA238G2299, ECA246G1253, ECA234G3021, ECA240G4555, ECA246G2955, ECA240G4439, ECA234G0893, ECA236G1904, ECA238G1769, ECA232G3711, ECA248G1080, ECA238G3522, ECA247G0249, ECA247G0349,
ECA240G0563, ECA236G4423, ECA233G2758, ECA240G4100, ECA238G4841, ECA238G2886, ECA233G5821, ECA232G0046, ECA240G1916, ECA236G2963, ECA234G0988, ECA232G2767, ECA236G3175, ECA247G0506, ECA236G1277, ECA246G3546, ECA234G0516, ECA246G1782, ECA248G0964, ECA236G0699, ECA246G0872, ECA238G4611, ECA238G0895, ECA233G1630, ECA248G1160,
ECA236G4304, ECA234G0950, ECA247G3543, ECA233G6040, ECA240G4348, ECA238G4098, ECA246G2182, ECA233G0886, ECA248G3927, ECA234G1440, ECA236G3522, ECA246G4703, ECA246G4616, ECA238G2363, ECA233G5690, ECA248G3341, ECA232G1834, ECA240G4249, ECA246G4561, ECA233G2286, ECA232G0183, ECA238G1271, ECA233G6258

Enzyme classification > EC_2 transferases > EC_2.4 glycosyltransferase (200):
ECA247G0489, ECA234G2005, ECA246G1140, ECA236G2894, ECA248G0090, ECA232G4474, ECA238G3049, ECA240G4441, ECA247G0835, ECA234G0042, ECA247G1559, ECA246G4463, ECA240G1419, ECA240G2658, ECA236G1703, ECA247G3613, ECA248G2878, ECA236G3556, ECA238G0288, ECA238G3007, ECA236G3310, ECA248G1506, ECA236G2236, ECA246G1801, ECA248G0503,
ECA246G0075, ECA236G2141, ECA238G0398, ECA238G3758, ECA240G3676, ECA238G3120, ECA246G1718, ECA238G4088, ECA248G2446, ECA232G1478, ECA247G1481, ECA247G2888, ECA246G1522, ECA247G2346, ECA232G3302, ECA246G4866, ECA238G0847, ECA247G1327, ECA236G3740, ECA246G1184, ECA240G3807, ECA248G1690, ECA234G0359, ECA240G0755, ECA232G2865,
ECA238G2910, ECA236G0273, ECA247G1703, ECA247G4130, ECA233G3773, ECA234G4606, ECA233G3862, ECA236G2620, ECA238G1347, ECA247G2291, ECA247G1050, ECA246G3129, ECA236G4243, ECA238G1754, ECA236G4364, ECA233G5894, ECA247G1350, ECA246G2100, ECA248G1172, ECA238G4671, ECA246G1479, ECA238G3510, ECA238G2134, ECA236G3654, ECA238G1661,
ECA233G0551, ECA240G0888, ECA238G3775, ECA236G0007, ECA233G1210, ECA247G0192, ECA246G5270, ECA234G2886, ECA240G3501, ECA246G1474, ECA234G3369, ECA233G2718, ECA234G0906, ECA233G0717, ECA234G2566, ECA236G1394, ECA238G1848, ECA232G1661, ECA238G1045, ECA248G2898, ECA236G2939, ECA233G0953, ECA247G2786, ECA240G2119, ECA234G0050,
ECA246G2568, ECA248G0167, ECA248G3566, ECA240G4739, ECA233G3082, ECA233G0039, ECA238G0869, ECA246G1418, ECA234G3212, ECA240G1272, ECA233G4347, ECA238G3714, ECA246G4724, ECA247G1045, ECA238G1491, ECA232G3381, ECA232G2781, ECA238G4356, ECA232G2996, ECA234G3510, ECA234G1752, ECA247G4061, ECA238G1246, ECA238G0595, ECA233G5429,
ECA248G1136, ECA232G0425, ECA236G2097, ECA236G0217, ECA246G1637, ECA248G0836, ECA248G1364, ECA234G3934, ECA234G2198, ECA248G1181, ECA248G0808, ECA238G2906, ECA247G1190, ECA247G0929, ECA246G4006, ECA232G3835, ECA232G0492, ECA232G4910, ECA238G3386, ECA233G2106, ECA232G2233, ECA236G4232, ECA236G1501, ECA233G3810, ECA233G5617,
ECA248G1401, ECA238G4664, ECA246G0050, ECA233G2178, ECA246G3475, ECA246G1733, ECA246G2076, ECA240G2927, ECA240G0650, ECA247G2443, ECA240G0825, ECA238G0355, ECA233G1928, ECA238G0273, ECA238G3158, ECA238G4268, ECA234G3803, ECA248G3572, ECA236G4592, ECA236G1238, ECA233G0212, ECA232G3246, ECA234G4484, ECA233G2560, ECA233G4999,
ECA238G4765, ECA238G3787, ECA234G2235, ECA248G2258, ECA236G4914, ECA233G0905, ECA246G4915, ECA199G0002, ECA246G2835, ECA234G4571, ECA238G1149, ECA233G2381, ECA240G0986, ECA233G0048, ECA238G2508, ECA240G3201, ECA240G3830, ECA247G1014, ECA238G3333, ECA233G0668, ECA246G3499, ECA238G3151, ECA232G4587, ECA238G1623, ECA236G0584

Enzyme classification > EC_2 transferases > EC_2.5 transferase transferring alkyl or aryl group, other than methyl group (5):
- ECA232G0740
- ECA236G3742
- ECA240G2410
- ECA248G3409
- ECA248G3688

Enzyme classification > EC_2 transferases > EC_2.7 transferase transferring phosphorus-containing group (431):
ECA029G0001, ECA188G0003, ECA232G0008, ECA232G0200, ECA232G0249, ECA232G0313, ECA232G0455, ECA232G0683, ECA232G0727, ECA232G0731, ECA232G0913, ECA232G0972, ECA232G1019, ECA232G1150, ECA232G1312, ECA232G1573, ECA232G1595, ECA232G1683, ECA232G1731, ECA232G1956, ECA232G1958, ECA232G1980, ECA232G2033, ECA232G2047, ECA232G2198,
ECA232G2220, ECA232G2238, ECA232G2505, ECA232G2880, ECA232G3042, ECA232G3048, ECA232G3082, ECA232G3094, ECA232G3211, ECA232G3405, ECA232G3426, ECA232G3780, ECA232G4182, ECA232G4189, ECA232G4209, ECA232G4603, ECA232G4752, ECA232G4888, ECA232G5053, ECA233G0080, ECA233G0153, ECA233G0207, ECA233G0321, ECA233G0677, ECA233G0690,
ECA233G0777, ECA233G0869, ECA233G0887, ECA233G1042, ECA233G1245, ECA233G1275, ECA233G1356, ECA233G1371, ECA233G1379, ECA233G1409, ECA233G1575, ECA233G1671, ECA233G1709, ECA233G1806, ECA233G1889, ECA233G2228, ECA233G2231, ECA233G2326, ECA233G2539, ECA233G2580, ECA233G2730, ECA233G2770, ECA233G3261, ECA233G3326, ECA233G3398,
ECA233G3563, ECA233G3582, ECA233G3668, ECA233G3806, ECA233G3837, ECA233G3906, ECA233G4316, ECA233G4412, ECA233G4507, ECA233G4524, ECA233G4831, ECA233G5020, ECA233G5119, ECA233G5151, ECA233G5198, ECA233G5236, ECA233G5244, ECA233G5348, ECA233G5379, ECA233G5409, ECA233G5599, ECA233G5838, ECA233G5886, ECA233G5907, ECA233G6224,
ECA234G0046, ECA234G0168, ECA234G0382, ECA234G0666, ECA234G0726, ECA234G0844, ECA234G0858, ECA234G0948, ECA234G1064, ECA234G1220, ECA234G1512, ECA234G1577, ECA234G1629, ECA234G1773, ECA234G1868, ECA234G2020, ECA234G2144, ECA234G2174, ECA234G2201, ECA234G2231, ECA234G2247, ECA234G2600, ECA234G2771, ECA234G2795, ECA234G2801,
ECA234G3140, ECA234G3463, ECA234G3489, ECA234G3503, ECA234G3593, ECA234G3621, ECA234G3646, ECA234G3815, ECA234G3860, ECA234G3873, ECA234G3928, ECA234G3967, ECA234G4075, ECA234G4224, ECA234G4692, ECA234G4761, ECA234G4805, ECA236G0068, ECA236G0233, ECA236G0473, ECA236G0701, ECA236G1045, ECA236G1316, ECA236G1318, ECA236G1319,
ECA236G1357, ECA236G1436, ECA236G1609, ECA236G1784, ECA236G2284, ECA236G2317, ECA236G2320, ECA236G2689, ECA236G2717, ECA236G2835, ECA236G3087, ECA236G3633, ECA236G3795, ECA236G4098, ECA236G4278, ECA236G4467, ECA236G4487, ECA236G4552, ECA236G4574, ECA236G5131, ECA238G0005, ECA238G0047, ECA238G0049, ECA238G0060, ECA238G0167,
ECA238G0208, ECA238G0469, ECA238G0940, ECA238G0991, ECA238G1034, ECA238G1382, ECA238G1544, ECA238G1622, ECA238G1783, ECA238G1828, ECA238G1830, ECA238G2109, ECA238G2346, ECA238G2446, ECA238G2525, ECA238G2692, ECA238G2827, ECA238G2936, ECA238G3211, ECA238G3231, ECA238G3307, ECA238G3398, ECA238G3405, ECA238G3421, ECA238G3477,
ECA238G3494, ECA238G3645, ECA238G3750, ECA238G3813, ECA238G4137, ECA238G4151, ECA238G4166, ECA238G4300, ECA238G4316, ECA238G4356, ECA238G4630, ECA238G4845, ECA240G0009, ECA240G0011, ECA240G0057, ECA240G0109, ECA240G0158, ECA240G0239, ECA240G0245, ECA240G0330, ECA240G0401, ECA240G0404, ECA240G0434, ECA240G0449, ECA240G0546,
ECA240G0895, ECA240G0983, ECA240G1025, ECA240G1130, ECA240G1132, ECA240G1217, ECA240G1223, ECA240G1369, ECA240G1413, ECA240G1456, ECA240G1550, ECA240G1671, ECA240G1740, ECA240G1761, ECA240G2073, ECA240G2224, ECA240G2299, ECA240G2326, ECA240G2521, ECA240G2724, ECA240G2737, ECA240G2834, ECA240G2872, ECA240G2908, ECA240G2925,
ECA240G2957, ECA240G3005, ECA240G3007, ECA240G3017, ECA240G3064, ECA240G3127, ECA240G3337, ECA240G3416, ECA240G3536, ECA240G3622, ECA240G3638, ECA240G3674, ECA240G3681, ECA240G3682, ECA240G3695, ECA240G3771, ECA240G3784, ECA240G3911, ECA240G3929, ECA240G3947, ECA240G4080, ECA240G4199, ECA240G4337, ECA240G4343, ECA240G4375,
ECA240G4376, ECA240G4437, ECA240G4469, ECA240G4507, ECA240G4640, ECA240G4667, ECA240G4780, ECA246G0173, ECA246G0223, ECA246G0379, ECA246G0729, ECA246G0780, ECA246G1384, ECA246G1402, ECA246G1585, ECA246G1899, ECA246G2578, ECA246G2684, ECA246G2816, ECA246G2960, ECA246G3137, ECA246G3162, ECA246G3360, ECA246G3769, ECA246G3788,
ECA246G4062, ECA246G4068, ECA246G4105, ECA246G4144, ECA246G4317, ECA246G4395, ECA246G4484, ECA246G4713, ECA246G4797, ECA246G5052, ECA246G5062, ECA247G0159, ECA247G0243, ECA247G0307, ECA247G0534, ECA247G0667, ECA247G0698, ECA247G0735, ECA247G1027, ECA247G1061, ECA247G1076, ECA247G1082, ECA247G1111, ECA247G1146, ECA247G1154,
ECA247G1167, ECA247G1207, ECA247G1293, ECA247G1366, ECA247G1406, ECA247G1436, ECA247G1466, ECA247G1527, ECA247G1623, ECA247G1650, ECA247G1931, ECA247G1937, ECA247G1957, ECA247G2020, ECA247G2102, ECA247G2178, ECA247G2252, ECA247G2412, ECA247G2464, ECA247G2572, ECA247G2592, ECA247G2640, ECA247G2697, ECA247G2817, ECA247G2884,
ECA247G2906, ECA247G2967, ECA247G3029, ECA247G3301, ECA247G3307, ECA247G3370, ECA247G3647, ECA247G3821, ECA247G3849, ECA247G4006, ECA247G4136, ECA248G0072, ECA248G0155, ECA248G0384, ECA248G0386, ECA248G0433, ECA248G0453, ECA248G0463, ECA248G0464, ECA248G0558, ECA248G0564, ECA248G0590, ECA248G0639, ECA248G0655, ECA248G0701,
ECA248G0745, ECA248G0790, ECA248G0815, ECA248G0843, ECA248G0853, ECA248G0877, ECA248G0958, ECA248G1035, ECA248G1180, ECA248G1209, ECA248G1271, ECA248G1275, ECA248G1289, ECA248G1470, ECA248G1511, ECA248G1676, ECA248G1767, ECA248G1831, ECA248G1980, ECA248G1994, ECA248G2039, ECA248G2094, ECA248G2118, ECA248G2121, ECA248G2193,
ECA248G2291, ECA248G2349, ECA248G2363, ECA248G2373, ECA248G2464, ECA248G2510, ECA248G2554, ECA248G2607, ECA248G2662, ECA248G2901, ECA248G2919, ECA248G3168, ECA248G3201, ECA248G3202, ECA248G3248, ECA248G3270, ECA248G3325, ECA248G3423, ECA248G3439, ECA248G3589, ECA248G3637, ECA248G3654, ECA248G3666, ECA248G3694, ECA248G3709,
ECA248G3742, ECA248G3832, ECA248G3842, ECA248G3906, ECA248G3921, ECA285G0004

Enzyme classification > EC_2 transferases > EC_2.8 transferase transferring sulfur-containing group (21):
- ECA232G4362
- ECA234G0455
- ECA234G4234
- ECA236G1925
- ECA236G3284
- ECA238G1773
- ECA240G0350
- ECA240G3422
- ECA247G0415
- ECA247G1354
- ECA247G2209
- ECA247G2284
- ECA247G2685
- ECA247G3349
- ECA247G3866
- ECA248G0120
- ECA248G1255
- ECA248G1396
- ECA248G1883
- ECA248G3251
- ECA248G3940
